Type VI secretion system in Candidatus Promineifilum breve Cfx-K

Genome GCF_900066015.1 (Chloroflexota); 2 of 25 orthologous groups present.

- TssI, Type VI secretion system spike component VgrG/TssI (COG3501): CFX0092_RS20550 (WP_095045529.1, 193 aa)
- PAAR, Type VI secretion system tip component, contains N-terminal Pro-Ala-Ala-Arg (PAAR) domain (COG4104): CFX0092_RS20545 (WP_095045528.1, 129 aa)
Not found in this genome: TssA (COG3515), TssB (COG3516), TssC (COG3517), TssD (COG3157), TssE (COG3518), TssF (COG3519), TssG (COG3520), TssJ (COG3521), TssK (COG3522), TssL (COG3455), TssM (COG3523), TssN (COG6047), TssO (COG6048), Fha1 (COG3456), TagF (COG3913), TagJ (COG4455), TagO (COG6040), Tai4 (COG6045), Tsi6 (COG6042), Tsi6 (COG6043), TsiV (COG6046), Tae4 (COG6044), VasL (COG6041)
